Organism: Selaginella moellendorffii
Source: MapMan bin assignment (PLAZA 5.0)

Genes assigned to this bin (1):
- SMO347G0325

MapMan bin: Cell wall organisation > pectin > rhamnogalacturonan II > biosynthesis > 2-keto-3-deoxymanno-octulosonic acid (KDO) biosynthesis > KDO-8-phosphate synthase
Identifier: 21.3.3.1.2.2
Parent bin: Cell wall organisation > pectin > rhamnogalacturonan II > biosynthesis > 2-keto-3-deoxymanno-octulosonic acid (KDO) biosynthesis
